Glycerophospholipid metabolism in Paenibacillus macerans

Class: Membrane lipid metabolism. Proteins placed by automatic annotation (unreviewed entries).

Member: glycerol-3-phosphate dehydrogenase [NAD(P)(+)] (EC 1.1.1.94); glycerol-3-phosphate dehydrogenase (NAD(+)) (EC 1.1.1.8). Genes: gpsA (DJ90_3161, A0A090ZZD1)
  sn-glycerol 3-phosphate + NAD(+) = dihydroxyacetone phosphate + NADH + H(+) [RHEA:11092]
  sn-glycerol 3-phosphate + NADP(+) = dihydroxyacetone phosphate + NADPH + H(+) [RHEA:11096]
Member: heptaprenylglyceryl phosphate synthase (EC 2.5.1.n9). Genes: pcrB (DJ90_3934, A0A090ZCB6)
  sn-glycerol 1-phosphate + all-trans-heptaprenyl diphosphate = 3-heptaprenyl-sn-glycero-1-phosphate + diphosphate [RHEA:33495]
